One subsystem of AGORA2 Parabacteroides merdae ERR2230111, a genome-scale metabolic model of Parabacteroides merdae ERR2230111, version 2.01: 8 reactions and 7 genes.
Reactions are grouped by the subsystem they have in other AGORA2 strains.

1. anthranilate synthase, EC 4.1.3.27
   chorismate + L-glutamine → anthranilate + L-glutamate + proton + Pyruvate  (cytoplasm)
   Genes: ERR2230111.contigs.RAST.CDS.3693 and ERR2230111.contigs.RAST.CDS.3694

2. anthranilate phosphoribosyltransferase, EC 2.4.2.18
   anthranilate + 5-Phospho-alpha-D-ribose 1-diphosphate → Diphosphate + N-(5-Phospho-D-ribosyl)anthranilate  (cytoplasm)
   Genes: ERR2230111.contigs.RAST.CDS.3695

3. phosphoribosylanthranilate isomerase, EC 5.3.1.24
   N-(5-Phospho-D-ribosyl)anthranilate ⇌ 1-(2-Carboxyphenylamino)-1-deoxy-D-ribulose 5-phosphate  (cytoplasm)
   Genes: ERR2230111.contigs.RAST.CDS.3697

4. indole-3-glycerol-phosphate synthase, EC 4.1.1.48
   1-(2-Carboxyphenylamino)-1-deoxy-D-ribulose 5-phosphate + proton → C-(3-Indolyl)-glycerol 3-phosphate + Carbon dioxide + Water  (cytoplasm)
   Genes: ERR2230111.contigs.RAST.CDS.3696

5. tryptophan synthase (indoleglycerol phosphate), EC 4.2.1.20
   C-(3-Indolyl)-glycerol 3-phosphate + L-serine → Glyceraldehyde 3-phosphate + Water + L-tryptophan  (cytoplasm)
   Genes: ERR2230111.contigs.RAST.CDS.3698 and ERR2230111.contigs.RAST.CDS.3692

6. (1S,2R)-1-C-(indol-3-yl)glycerol 3-phosphate, EC 4.2.1.20
   C-(3-Indolyl)-glycerol 3-phosphate ⇌ Glyceraldehyde 3-phosphate + Indole  (cytoplasm)
   Genes: ERR2230111.contigs.RAST.CDS.3692 and ERR2230111.contigs.RAST.CDS.3698

7. tryptophan synthase (indole), EC 4.2.1.122, 4.2.1.20
   Indole + L-serine → Water + L-tryptophan  (cytoplasm)
   Genes: ERR2230111.contigs.RAST.CDS.3698 and ERR2230111.contigs.RAST.CDS.3692

8. anthranilate synthase 2, EC 4.1.3.27
   chorismate + Ammonium → anthranilate + Water + proton + Pyruvate  (cytoplasm)
   Genes: ERR2230111.contigs.RAST.CDS.3694 and ERR2230111.contigs.RAST.CDS.3693

Genes: ERR2230111.contigs.RAST.CDS.3695, ERR2230111.contigs.RAST.CDS.3693, ERR2230111.contigs.RAST.CDS.3694, ERR2230111.contigs.RAST.CDS.3696, ERR2230111.contigs.RAST.CDS.3697, ERR2230111.contigs.RAST.CDS.3698, ERR2230111.contigs.RAST.CDS.3692

Subsystem: Tryptophan metabolism